A KEGG organism pathway
Organism: Venatoribacter cucullus (Prokaryotes > Bacteria > other Gammaproteobacteria > Venatoribacter)
Derived from the reference map by orthology, which does not show that the pathway is active here.

Reactions:
- L-Leucine <=> 4-Methyl-2-oxopentanoate. L-Leucine + 2-Oxoglutarate <=> 4-Methyl-2-oxopentanoate + L-Glutamate (R01090, EC 2.6.1.42). Catalysed by branched-chain amino acid aminotransferase: GJQ55_12050.
- Enzyme N6-(dihydrolipoyl)lysine => Enzyme N6-(lipoyl)lysine. Enzyme N6-(dihydrolipoyl)lysine + NAD+ <=> Enzyme N6-(lipoyl)lysine + NADH + H+ (R07618, EC 1.8.1.4). Catalysed by dihydrolipoyl dehydrogenase: lpdA (GJQ55_05945).
- 3-Methylbutanoyl-CoA => 3-Methylcrotonyl-CoA. 3-Methylbutanoyl-CoA + FAD <=> 3-Methylcrotonyl-CoA + FADH2 (R04095, EC 1.3.8.7). Catalysed by acyl-CoA dehydrogenase: GJQ55_12410, GJQ55_05355.
- (S)-2-Methylbutanoyl-CoA => 2-Methylbut-2-enoyl-CoA. (S)-2-Methylbutanoyl-CoA + Acceptor <=> 2-Methylbut-2-enoyl-CoA + Reduced acceptor (R03172, EC 1.3.8.7). Catalysed by acyl-CoA dehydrogenase: GJQ55_12410, GJQ55_05355.
- 2-Methylbut-2-enoyl-CoA => (2S,3S)-3-Hydroxy-2-methylbutanoyl-CoA. (2S,3S)-3-Hydroxy-2-methylbutanoyl-CoA <=> 2-Methylbut-2-enoyl-CoA + H2O (R04204, EC 4.2.1.17). Catalysed by 3-hydroxyacyl-CoA dehydrogenase / enoyl-CoA hydratase / 3-hydroxybutyryl-CoA epimerase: GJQ55_03380; 3-hydroxyacyl-CoA dehydrogenase / enoyl-CoA hydratase / 3-hydroxybutyryl-CoA epimerase / enoyl-CoA isomerase: fadB (GJQ55_08775).
- (2S,3S)-3-Hydroxy-2-methylbutanoyl-CoA <=> 2-Methylacetoacetyl-CoA. (2S,3S)-3-Hydroxy-2-methylbutanoyl-CoA + NAD+ <=> 2-Methylacetoacetyl-CoA + NADH + H+ (R04203, EC 1.1.1.35). Catalysed by 3-hydroxyacyl-CoA dehydrogenase / enoyl-CoA hydratase / 3-hydroxybutyryl-CoA epimerase: GJQ55_03380; 3-hydroxyacyl-CoA dehydrogenase / enoyl-CoA hydratase / 3-hydroxybutyryl-CoA epimerase / enoyl-CoA isomerase: fadB.
- 2-Methylacetoacetyl-CoA => Propanoyl-CoA + Acetyl-CoA. Propanoyl-CoA + Acetyl-CoA <=> CoA + 2-Methylacetoacetyl-CoA (R00927, EC 2.3.1.16). Catalysed by acetyl-CoA acyltransferase: fadA (GJQ55_08770).
- Acetyl-CoA <=> Acetoacetyl-CoA. 2 Acetyl-CoA <=> CoA + Acetoacetyl-CoA (R00238, EC 2.3.1.16, 2.3.1.9). Catalysed by acetyl-CoA C-acetyltransferase: GJQ55_08595, GJQ55_00775, GJQ55_02615, GJQ55_03375; acetyl-CoA acyltransferase: fadA.
- 2-Methylpropanoyl-CoA => 2-Methylprop-2-enoyl-CoA. 2-Methylpropanoyl-CoA + Acceptor <=> 2-Methylprop-2-enoyl-CoA + Reduced acceptor (R02661, EC 1.3.8.7). Catalysed by acyl-CoA dehydrogenase: GJQ55_12410, GJQ55_05355.
- 2-Methylprop-2-enoyl-CoA => (S)-3-Hydroxyisobutyryl-CoA. 2-Methylprop-2-enoyl-CoA + H2O <=> (S)-3-Hydroxyisobutyryl-CoA (R04224, EC 4.2.1.17). Catalysed by 3-hydroxyacyl-CoA dehydrogenase / enoyl-CoA hydratase / 3-hydroxybutyryl-CoA epimerase: GJQ55_03380; 3-hydroxyacyl-CoA dehydrogenase / enoyl-CoA hydratase / 3-hydroxybutyryl-CoA epimerase / enoyl-CoA isomerase: fadB.
- 3-Methylcrotonyl-CoA <=> 3-Hydroxyisovaleryl-CoA. 3-Hydroxyisovaleryl-CoA <=> 3-Methylcrotonyl-CoA + H2O (R04137, EC 4.2.1.17). Catalysed by 3-hydroxyacyl-CoA dehydrogenase / enoyl-CoA hydratase / 3-hydroxybutyryl-CoA epimerase: GJQ55_03380; 3-hydroxyacyl-CoA dehydrogenase / enoyl-CoA hydratase / 3-hydroxybutyryl-CoA epimerase / enoyl-CoA isomerase: fadB.
- L-Valine <=> 3-Methyl-2-oxobutanoic acid. L-Valine + 2-Oxoglutarate <=> 3-Methyl-2-oxobutanoic acid + L-Glutamate (R01214, EC 2.6.1.42). Catalysed by branched-chain amino acid aminotransferase: GJQ55_12050.
- L-Isoleucine <=> (S)-3-Methyl-2-oxopentanoic acid. L-Isoleucine + 2-Oxoglutarate <=> (S)-3-Methyl-2-oxopentanoic acid + L-Glutamate (R02199, EC 2.6.1.42). Catalysed by branched-chain amino acid aminotransferase: GJQ55_12050.

The pathway described above: Valine, leucine and isoleucine degradation - Venatoribacter cucullus
KEGG pathway vcw00280
Class: Metabolism > Amino acid metabolism
